Organism: Granulosicoccus antarcticus IMCC3135, genome GCF_002215215.1 (Gammaproteobacteria); 1 of 46 orthologous groups of one pathway present.

- Csa3, CRISPR-associated protein Csa3, CARF domain (COG3415): IMCC3135_RS02345 (WP_088916120.1, 160 aa), IMCC3135_RS16755 (WP_088918663.1, 403 aa), IMCC3135_RS16790 (WP_088918669.1, 360 aa)
Not found in this genome: Cas3 (COG1203), Csm5 (COG1332), Cmr4 (COG1336), Csm3 (COG1337), Cas2 (COG1343), Cas10 (COG1353), Cmr1 (COG1367), Csm2 (COG1421), Cas4 (COG1468), Csx1 (COG1517), Cas1 (COG1518), Csm4 (COG1567), Cas6 (COG1583), Cmr6 (COG1604), Cas5 (COG1688), Cmr3 (COG1769), Cas7 (COG1857), Cas3 (COG2254), Cmr5 (COG3337), Cas9 (COG3513), Cas7 (COG3649), Csm6 (COG4006), Cas4 (COG4343), Cas6a (COG5551), Cas10d (COG5930), Cas12a (COG5931), Cas3f (COG5932), Cas5f (COG5933), Cas6e (COG5934), Cas6f (COG5935), Cas7f (COG5936), Cas8a4 (COG5937), Cas8b1 (COG5938), Cas8b2 (COG5939), Cas8b3 (COG5940), Cas8c (COG5941), Cas8e (COG5942), Cas8f (COG5943), Cas8g1 (COG5944), Csb1gr7 (COG5945), Csb5gr5 (COG5946), Csc1gr5 (COG5947), Csc2gr7 (COG5948), Cse2gr11 (COG5949), Csx10gr5 (COG5950)

Pathway or system: CRISPR-Cas system.
